# Fatty acid biosynthesis - Campylobacter blaseri
KEGG pathway cbla00061
Organism: Campylobacter blaseri (Prokaryotes > Bacteria > Campylobacterota > Campylobacter)
The steps and any description are KEGG's general ones. This genome's genes are matched to them by orthology.
Class: Metabolism > Lipid metabolism

[Fatty acid biosynthesis, initiation (module M00082, complete in this genome)]
Step 1: Acetyl-CoA <=> Malonyl-CoA. ATP + Acetyl-CoA + HCO3- <=> ADP + Orthophosphate + Malonyl-CoA (R00742, EC 6.4.1.2). Catalysed by acetyl-CoA carboxylase, biotin carboxylase subunit: accC (CBLAS_1659); acetyl-CoA carboxylase carboxyl transferase subunit alpha: accA (CBLAS_0276); acetyl-CoA carboxylase carboxyl transferase subunit beta: accD (CBLAS_1513); acetyl-CoA carboxylase biotin carboxyl carrier protein: accB (CBLAS_1660).
Step 2: Malonyl-CoA => Malonyl-[acyl-carrier protein]. Malonyl-CoA + Acyl-carrier protein <=> CoA + Malonyl-[acyl-carrier protein] (R01626, EC 2.3.1.39). Catalysed by [acyl-carrier-protein] S-malonyltransferase: fabD (CBLAS_1517).
Step 3: From the substrate of step 1: Acetyl-CoA => Acetyl-[acyl-carrier protein]. Reaction R01624. No gene is listed for this step.
Step 4: Acetyl-[acyl-carrier protein] + Malonyl-[acyl-carrier protein] => Acetoacetyl-[acp]. Acetyl-[acyl-carrier protein] + Malonyl-[acyl-carrier protein] <=> Acetoacetyl-[acp] + CO2 + Acyl-carrier protein (R04355, EC 2.3.1.179). Catalysed by 3-oxoacyl-[acyl-carrier-protein] synthase II: fabF (CBLAS_0275).
  Alternative to steps 3-4: Acetyl-CoA + Malonyl-[acyl-carrier protein] => Acetoacetyl-[acp]. Acetyl-CoA + Malonyl-[acyl-carrier protein] <=> Acetoacetyl-[acp] + CoA + CO2 (R10707, EC 2.3.1.180). Catalysed by 3-oxoacyl-[acyl-carrier-protein] synthase III: fabH (CBLAS_0234).

[Further reactions]
  Acetoacetyl-[acp] <=> (3R)-3-Hydroxybutanoyl-[acyl-carrier protein]. (3R)-3-Hydroxybutanoyl-[acyl-carrier protein] + NADP+ <=> Acetoacetyl-[acp] + NADPH + H+ (R04533, EC 1.1.1.100). Catalysed by 3-oxoacyl-[acyl-carrier protein] reductase: fabG (CBLAS_0273).
  (3R)-3-Hydroxybutanoyl-[acyl-carrier protein] <=> But-2-enoyl-[acyl-carrier protein]. (3R)-3-Hydroxybutanoyl-[acyl-carrier protein] <=> But-2-enoyl-[acyl-carrier protein] + H2O (R04428, EC 4.2.1.59). Catalysed by 3-hydroxyacyl-[acyl-carrier-protein] dehydratase: fabZ (CBLAS_0199).
  Butyryl-[acp] + Malonyl-[acyl-carrier protein] => 3-Oxohexanoyl-[acp]. Butyryl-[acp] + Malonyl-[acyl-carrier protein] <=> 3-Oxohexanoyl-[acp] + CO2 + Acyl-carrier protein (R04952, EC 2.3.1.179). Catalysed by 3-oxoacyl-[acyl-carrier-protein] synthase II: fabF.
  3-Oxohexanoyl-[acp] <=> (3R)-3-Hydroxyhexanoyl-[acyl-carrier protein]. (3R)-3-Hydroxyhexanoyl-[acyl-carrier protein] + NADP+ <=> 3-Oxohexanoyl-[acp] + NADPH + H+ (R04953, EC 1.1.1.100). Catalysed by 3-oxoacyl-[acyl-carrier protein] reductase: fabG.
  (3R)-3-Hydroxyhexanoyl-[acyl-carrier protein] <=> trans-Hex-2-enoyl-[acp]. (3R)-3-Hydroxyhexanoyl-[acyl-carrier protein] <=> trans-Hex-2-enoyl-[acp] + H2O (R04954, EC 4.2.1.59). Catalysed by 3-hydroxyacyl-[acyl-carrier-protein] dehydratase: fabZ.
  Hexanoyl-[acp] + Malonyl-[acyl-carrier protein] => 3-Oxooctanoyl-[acp]. Hexanoyl-[acp] + Malonyl-[acyl-carrier protein] <=> 3-Oxooctanoyl-[acp] + CO2 + Acyl-carrier protein (R04957, EC 2.3.1.179). Catalysed by 3-oxoacyl-[acyl-carrier-protein] synthase II: fabF.
  3-Oxooctanoyl-[acp] <=> (3R)-3-Hydroxyoctanoyl-[acyl-carrier protein]. (3R)-3-Hydroxyoctanoyl-[acyl-carrier protein] + NADP+ <=> 3-Oxooctanoyl-[acp] + NADPH + H+ (R04536, EC 1.1.1.100). Catalysed by 3-oxoacyl-[acyl-carrier protein] reductase: fabG.
  (3R)-3-Hydroxyoctanoyl-[acyl-carrier protein] <=> trans-Oct-2-enoyl-[acp]. (3R)-3-Hydroxyoctanoyl-[acyl-carrier protein] <=> trans-Oct-2-enoyl-[acp] + H2O (R04537, EC 4.2.1.59). Catalysed by 3-hydroxyacyl-[acyl-carrier-protein] dehydratase: fabZ.
  Octanoyl-[acp] + Malonyl-[acyl-carrier protein] => 3-Oxodecanoyl-[acp]. Octanoyl-[acp] + Malonyl-[acyl-carrier protein] <=> 3-Oxodecanoyl-[acp] + CO2 + Acyl-carrier protein (R04960, EC 2.3.1.179). Catalysed by 3-oxoacyl-[acyl-carrier-protein] synthase II: fabF.
  3-Oxodecanoyl-[acp] <=> (3R)-3-Hydroxydecanoyl-[acyl-carrier protein]. (3R)-3-Hydroxydecanoyl-[acyl-carrier protein] + NADP+ <=> 3-Oxodecanoyl-[acp] + NADPH (R04534, EC 1.1.1.100). Catalysed by 3-oxoacyl-[acyl-carrier protein] reductase: fabG.
  (3R)-3-Hydroxydecanoyl-[acyl-carrier protein] <=> trans-Dec-2-enoyl-[acp]. (3R)-3-Hydroxydecanoyl-[acyl-carrier protein] <=> trans-Dec-2-enoyl-[acp] + H2O (R04535, EC 4.2.1.59). Catalysed by 3-hydroxyacyl-[acyl-carrier-protein] dehydratase: fabZ.
  Decanoyl-[acp] + Malonyl-[acyl-carrier protein] => 3-Oxododecanoyl-[acp]. Decanoyl-[acp] + Malonyl-[acyl-carrier protein] <=> 3-Oxododecanoyl-[acp] + CO2 + Acyl-carrier protein (R04963, EC 2.3.1.179). Catalysed by 3-oxoacyl-[acyl-carrier-protein] synthase II: fabF.
  3-Oxododecanoyl-[acp] <=> (3R)-3-Hydroxydodecanoyl-[acyl-carrier protein]. (3R)-3-Hydroxydodecanoyl-[acyl-carrier protein] + NADP+ <=> 3-Oxododecanoyl-[acp] + NADPH + H+ (R04964, EC 1.1.1.100). Catalysed by 3-oxoacyl-[acyl-carrier protein] reductase: fabG.
  (3R)-3-Hydroxydodecanoyl-[acyl-carrier protein] <=> trans-Dodec-2-enoyl-[acp]. (3R)-3-Hydroxydodecanoyl-[acyl-carrier protein] <=> trans-Dodec-2-enoyl-[acp] + H2O (R04965, EC 4.2.1.59). Catalysed by 3-hydroxyacyl-[acyl-carrier-protein] dehydratase: fabZ.
  Dodecanoyl-[acyl-carrier protein] + Malonyl-[acyl-carrier protein] => 3-Oxotetradecanoyl-[acp]. Dodecanoyl-[acyl-carrier protein] + Malonyl-[acyl-carrier protein] <=> 3-Oxotetradecanoyl-[acp] + CO2 + Acyl-carrier protein (R04726, EC 2.3.1.179). Catalysed by 3-oxoacyl-[acyl-carrier-protein] synthase II: fabF.
  3-Oxotetradecanoyl-[acp] <=> (3R)-3-Hydroxytetradecanoyl-[acyl-carrier protein]. (3R)-3-Hydroxytetradecanoyl-[acyl-carrier protein] + NADP+ <=> 3-Oxotetradecanoyl-[acp] + NADPH + H+ (R04566, EC 1.1.1.100). Catalysed by 3-oxoacyl-[acyl-carrier protein] reductase: fabG.
  (3R)-3-Hydroxytetradecanoyl-[acyl-carrier protein] <=> trans-Tetradec-2-enoyl-[acp]. (3R)-3-Hydroxytetradecanoyl-[acyl-carrier protein] <=> trans-Tetradec-2-enoyl-[acp] + H2O (R04568, EC 4.2.1.59). Catalysed by 3-hydroxyacyl-[acyl-carrier-protein] dehydratase: fabZ.
  Tetradecanoyl-[acp] + Malonyl-[acyl-carrier protein] => 3-Oxohexadecanoyl-[acp]. Tetradecanoyl-[acp] + Malonyl-[acyl-carrier protein] <=> 3-Oxohexadecanoyl-[acp] + CO2 + Acyl-carrier protein (R04968, EC 2.3.1.179). Catalysed by 3-oxoacyl-[acyl-carrier-protein] synthase II: fabF.
  3-Oxohexadecanoyl-[acp] <=> (3R)-3-Hydroxypalmitoyl-[acyl-carrier protein]. (3R)-3-Hydroxypalmitoyl-[acyl-carrier protein] + NADP+ <=> 3-Oxohexadecanoyl-[acp] + NADPH + H+ (R04543, EC 1.1.1.100). Catalysed by 3-oxoacyl-[acyl-carrier protein] reductase: fabG.
  (3R)-3-Hydroxypalmitoyl-[acyl-carrier protein] <=> trans-Hexadec-2-enoyl-[acp]. (3R)-3-Hydroxypalmitoyl-[acyl-carrier protein] <=> trans-Hexadec-2-enoyl-[acp] + H2O (R04544, EC 4.2.1.59). Catalysed by 3-hydroxyacyl-[acyl-carrier-protein] dehydratase: fabZ.
  Acyl-[acyl-carrier protein] + Malonyl-[acyl-carrier protein] => 3-Oxoacyl-[acyl-carrier protein]. Acyl-[acyl-carrier protein] + Malonyl-[acyl-carrier protein] <=> 3-Oxoacyl-[acyl-carrier protein] + CO2 + Acyl-carrier protein (R02768, EC 2.3.1.179). Catalysed by 3-oxoacyl-[acyl-carrier-protein] synthase II: fabF.
  3-Oxoacyl-[acyl-carrier protein] <=> (3R)-3-Hydroxyacyl-[acyl-carrier protein]. (3R)-3-Hydroxyacyl-[acyl-carrier protein] + NADP+ <=> 3-Oxoacyl-[acyl-carrier protein] + NADPH + H+ (R02767, EC 1.1.1.100). Catalysed by 3-oxoacyl-[acyl-carrier protein] reductase: fabG.
  (3R)-3-Hydroxyacyl-[acyl-carrier protein] <=> trans-2,3-Dehydroacyl-[acyl-carrier protein]. (3R)-3-Hydroxyacyl-[acyl-carrier protein] <=> trans-2,3-Dehydroacyl-[acyl-carrier protein] + H2O (R10208, EC 4.2.1.59). Catalysed by 3-hydroxyacyl-[acyl-carrier-protein] dehydratase: fabZ.
  Hexadecanoyl-[acp] + Malonyl-[acyl-carrier protein] => 3-Oxostearoyl-[acp]. Hexadecanoyl-[acp] + Malonyl-[acyl-carrier protein] <=> 3-Oxostearoyl-[acp] + Acyl-carrier protein + CO2 (R07762, EC 2.3.1.179). Catalysed by 3-oxoacyl-[acyl-carrier-protein] synthase II: fabF.
  3-Oxostearoyl-[acp] <=> (3R)-3-Hydroxyoctadecanoyl-[acyl-carrier protein]. 3-Oxostearoyl-[acp] + NADPH + H+ <=> (3R)-3-Hydroxyoctadecanoyl-[acyl-carrier protein] + NADP+ (R07763, EC 1.1.1.100). Catalysed by 3-oxoacyl-[acyl-carrier protein] reductase: fabG.
  (3R)-3-Hydroxyoctadecanoyl-[acyl-carrier protein] <=> (2E)-Octadecenoyl-[acp]. (3R)-3-Hydroxyoctadecanoyl-[acyl-carrier protein] <=> (2E)-Octadecenoyl-[acp] + H2O (R07764, EC 2.3.1.-, 4.2.1.-). Catalysed by 3-hydroxyacyl-[acyl-carrier-protein] dehydratase: fabZ.

[Other genes on the map]
  acpP (CBLAS_0274): acyl carrier protein [K02078]

[Modules complete in this genome]
  Fatty acid biosynthesis, initiation (M00082)
